Pyridoxal 5'-phosphate salvage in Zymoseptoria tritici ST99CH_3D7

Class: Cofactor metabolism. Proteins placed by automatic annotation (unreviewed entries).

Other members. Genes: ZT3D7_G7469 (A0A1X7RY04)
